MapMan bin: Vesicle trafficking > post-Golgi trafficking > target membrane fusion > membrane fusion complexes > Qa-type SNARE components > SYP4-group component
Species: Trifolium pratense
Database: MapMan bin assignment (PLAZA 5.0)
Identifier: 22.3.5.1.1.4
Parent bin: Vesicle trafficking > post-Golgi trafficking > target membrane fusion > membrane fusion complexes > Qa-type SNARE components

Genes assigned to this bin (2):
- TPR.G14950
- TPR.G9608
